Solute transport > carrier-mediated transport > CDF superfamily > CDF family > manganese cation transporter (Mn-CDF)
Glycine max, MapMan bin assignment (MapMan store resource 533)

Identifier: 24.2.9.2.2
Parent bin: Solute transport > carrier-mediated transport > CDF superfamily > CDF family

Genes assigned to this bin (13):
- LOC100797536 (metal tolerance protein 10)
- LOC100785952 (cation efflux family protein)
- LOC100802103 (metal tolerance protein 4)
- glyma.19g150000
- LOC100811575 (metal tolerance protein 9)
- LOC100776339 (metal tolerance protein 11)
- LOC100787366 (metal tolerance protein 4)
- LOC100791229 (metal tolerance protein 5-like)
- LOC100802157 (metal tolerance protein 10)
- glyma.08g164700
- LOC100803531 (metal tolerance protein 10)
- glyma.02g237600
- LOC100805118 (metal tolerance protein 10)
